Pathway: Lysine degradation - Tenacibaculum jejuense
KEGG pathway tje00310
Organism: Tenacibaculum jejuense (Prokaryotes > Bacteria > Bacteroidota > Tenacibaculum)
Derived from the reference map by orthology, which does not show that the pathway is active here.
Class: Metabolism > Amino acid metabolism

[Reactions]
  5-Oxopentanoate <=> Glutarate. 5-Oxopentanoate + NAD+ + H2O <=> Glutarate + NADH + H+ (R02401, EC 1.2.1.20). Catalysed by succinate-semialdehyde dehydrogenase / glutarate-semialdehyde dehydrogenase: TJEJU_2925.
  Glutaryl-CoA => Crotonoyl-CoA. Glutaryl-CoA + Electron-transferring flavoprotein <=> Crotonoyl-CoA + Reduced electron-transferring flavoprotein + CO2 (R02488, EC 1.3.8.6). Catalysed by glutaryl-CoA dehydrogenase: TJEJU_4067.
  Acetoacetyl-CoA => Acetyl-CoA. 2 Acetyl-CoA <=> CoA + Acetoacetyl-CoA (R00238, EC 2.3.1.9). Catalysed by acetyl-CoA C-acetyltransferase: thlA (TJEJU_3003).
  L-2-Aminoadipate 6-semialdehyde <=> L-2-Aminoadipate (R13037). Catalysed by L-aminoadipate-semialdehyde dehydrogenase: TJEJU_4146.
  2-Oxoadipate => (R)-2-Hydroxyglutarate. 2-Oxoadipate + Oxygen <=> (R)-2-Hydroxyglutarate + CO2 (R13011, EC 1.13.11.93). Catalysed by 2-oxoadipate dioxygenase/decarboxylase: ydcJ (TJEJU_1519).
  [Dihydrolipoyllysine-residue succinyltransferase] S-glutaryldihydrolipoyllysine => Glutaryl-CoA. Glutaryl-CoA + Enzyme N6-(dihydrolipoyl)lysine <=> CoA + [Dihydrolipoyllysine-residue succinyltransferase] S-glutaryldihydrolipoyllysine (R02571, EC 2.3.1.61). Catalysed by 2-oxoglutarate dehydrogenase E2 component (dihydrolipoamide succinyltransferase): sucB (TJEJU_0406), TJEJU_1695.
  Enzyme N6-(dihydrolipoyl)lysine => Enzyme N6-(lipoyl)lysine. Enzyme N6-(dihydrolipoyl)lysine + NAD+ <=> Enzyme N6-(lipoyl)lysine + NADH + H+ (R07618, EC 1.8.1.4). Catalysed by dihydrolipoyl dehydrogenase: lpdA2 (TJEJU_1768), lpdA1 (TJEJU_3501).
  4-Trimethylammoniobutanal => 4-Trimethylammoniobutanoate. 4-Trimethylammoniobutanal + NAD+ + H2O <=> 4-Trimethylammoniobutanoate + NADH + H+ (R03283, EC 1.2.1.3). Catalysed by aldehyde dehydrogenase (NAD+): ywdH (TJEJU_0990).
